Oxidative phosphorylation in Muricoccus roseus

Class: Energy metabolism. Proteins placed by automatic annotation (unreviewed entries).

Member: cytochrome-c oxidase (EC 7.1.1.9). Genes: SAMN02745194_00267 (A0A1M6AVE1), SAMN02745194_00879 (A0A1M6DAU4), SAMN02745194_00902 (A0A1M6DDK7)
  4 Fe(II)-[cytochrome c] + O2 + 8 H(+)(in) = 4 Fe(III)-[cytochrome c] + 2 H2O + 4 H(+)(out) [RHEA:11436]
Other members. Genes: SAMN02745194_00876 (A0A1M6DAI2)
